AGORA2 Citrobacter youngae ATCC 29220: Citric acid cycle
Organism: Citrobacter youngae ATCC 29220
25 reactions and 35 genes.

reaction | equation | compartment | EC | gene rule | PMID
SUCD4: succinate dehyrdogenase | FADH2 + Ubiquinone-8 ⇌ FAD + Ubiquinol-8 | cytosol | 1.3.99.1 | (500640.5.peg.3218 and 500640.5.peg.3219 and 500640.5.peg.3220 and 500640.5.peg.3221) or (500640.5.peg.512 and 500640.5.peg.513) | -
3CARLPDH: 3-Carboxy-1-hydroxypropyl-ThPP:lipoamide | 3-Carboxy-1-hydroxypropyl-ThPP + lipoamide ⇌ S-Succinyldihydrolipoamide + Thiamine diphosphate | cytosol | 1.2.4.2 | 500640.5.3222_11.peg or 500640.5.3223_12.peg | -
r0163c: 2-oxoglutarate dehydrogenase | 2-Oxoglutarate + H+ + Thiamine diphosphate → 3-Carboxy-1-hydroxypropyl-ThPP + CO2 | cytosol | 1.2.4.2 | 500640.5.3222_11.peg or 500640.5.3223_12.peg | -
ACONTa: aconitase (half-reaction A, Citrate hydro-lyase) | Citrate ⇌ cis-Aconitate + H2O | cytosol | 4.2.1.3 | 500640.5.peg.1788 or 500640.5.peg.922 | -
ACONTb: aconitase (half-reaction B, Isocitrate hydro-lyase) | cis-Aconitate + H2O ⇌ Isocitrate | cytosol | 4.2.1.3 | 500640.5.peg.1788 or 500640.5.peg.922 | -
ICDHy: Isocitrate Dehydrogenase (NADP) | Isocitrate + NADP+ → 2-Oxoglutarate + CO2 + NADPH | cytosol | 1.1.1.42 | 500640.5.1219_7.peg | -
ICL: Isocitrate lyase | Isocitrate → glyoxylate + Succinate | cytosol | 4.1.3.1 | 500640.5.4376_41.peg | -
SUCD1i: succinate dehydrogenase | FAD + Succinate → FADH2 + Fumarate | cytosol | - | - | -
FRD2: fumarate reductase | Fumarate + Menaquinol 8 → Menaquinone 8 + Succinate | cytosol | 1.3.99.1 | 500640.5.510_26.peg or 500640.5.511_24.peg or 500640.5.512_23.peg or 500640.5.513_22.peg | -
MDH3: Malate dehydrogenase (menaquinone 8 as acceptor) | L-malate + Menaquinone 8 → Menaquinol 8 + Oxaloacetate | cytosol | 1.1.5.4 | 500640.5.2367_40.peg | -
CS: citrate synthase | Acetyl-CoA + H2O + Oxaloacetate → Citrate + CoA + H+ | cytosol | 2.3.3.1, 2.3.3.16, 2.3.3.3 | - | -
CITL: Citrate Lyase | Citrate → Acetate + Oxaloacetate | cytosol | 4.1.3.6 | 500640.5.peg.3134 and 500640.5.peg.3135 and 500640.5.peg.3136 | -
MDH: Malate Dehydrogenase | L-malate + NAD+ ⇌ H+ + NADH + Oxaloacetate | cytosol | 1.1.1.299, 1.1.1.37 | 500640.5.3308_38.peg or 500640.5.3910_38.peg | -
OAASr: Oxaloacetate synthase, reversible | Citrate + CoA + H+ ⇌ Acetyl-CoA + H2O + Oxaloacetate | cytosol | 2.3.3.1, 2.3.3.3, 4.1.3.7 | 500640.5.3217.peg | -
PPCK: phosphoenolpyruvate carboxykinase | ATP + Oxaloacetate → ADP + CO2 + Phosphoenolpyruvate | cytosol | 4.1.1.49 | 500640.5.372_20.peg | -
SUCDimq: succinate dehydrogenase (irreversible) (menaquinone8) | Menaquinone 8 + Succinate → Fumarate + Menaquinol 8 | cytosol | - | 500640.5.3218_29.peg or 500640.5.3219_33.peg | -
FRD3: fumarate reductase | 2-Demethylmenaquinol 8 + Fumarate → 2-Demethylmenaquinone 8 + Succinate | cytosol | 1.3.99.1 | 500640.5.510_26.peg or 500640.5.511_24.peg or 500640.5.512_23.peg or 500640.5.513_22.peg | -
SUCDi: succinate dehydrogenase (irreversible) | Ubiquinone-8 + Succinate → Fumarate + Ubiquinol-8 | cytosol | 1.3.5.2 | 500640.5.3218_29.peg or 500640.5.3219_33.peg | -
FRD7: fumarate reductase | Fumarate + Ubiquinol-8 → Ubiquinone-8 + Succinate | cytosol | 1.3.99.1 | - | -
SUCOAS: succinyl-CoA synthetase (ADP-forming) | ATP + CoA + Succinate ⇌ ADP + phosphate + Succinyl-CoA | cytosol | 6.2.1.5 | 500640.5.3224_21.peg or 500640.5.3225_20.peg | -
r0556ci: succinyl-CoA:enzyme N6-(dihydrolipoyl)lysine S-succinyltransferase, irreversible | dihydrolipoamide + Succinyl-CoA → S-Succinyldihydrolipoamide + CoA | cytosol | - | 500640.5.3222_11.peg or 500640.5.3223_12.peg | -
FUM: Fumarase | Fumarate + H2O ⇌ L-malate | cytosol | 4.2.1.2 | 500640.5.1485_34.peg or 500640.5.1486_36.peg or 500640.5.3230_34.peg or 500640.5.4498_35.peg | -
MALFADOi: (S)-Malate:FAD oxidoreductase, irreversible | FAD + L-malate → FADH2 + Oxaloacetate | cytosol | - | 500640.5.peg.2367 | -
MDH2: Malate dehydrogenase (ubiquinone 8 as acceptor) | L-malate + Ubiquinone-8 → Oxaloacetate + Ubiquinol-8 | cytosol | 1.1.5.4 | 500640.5.2367_40.peg | -
ME1: malic enzyme (NAD) | L-malate + NAD+ → CO2 + NADH + Pyruvate | cytosol | 1.1.1.38 | 500640.5.peg.1597 or 500640.5.peg.4096 | -